Histidine metabolism - Paenibacillus roseipurpureus
KEGG pathway proo00340
Organism: Paenibacillus roseipurpureus (Prokaryotes > Bacteria > Bacilli > Paenibacillus)
Projected from a reference pathway through KEGG orthologs, so not all of it need apply to this organism.
Class: Metabolism > Amino acid metabolism

## Histidine biosynthesis, PRPP => histidine (module M00026, complete in this genome)
1) 5-Phospho-alpha-D-ribose 1-diphosphate <=> 1-(5-Phospho-D-ribosyl)-ATP. 1-(5-Phospho-D-ribosyl)-ATP + Diphosphate <=> ATP + 5-Phospho-alpha-D-ribose 1-diphosphate (R01071, EC 2.4.2.17). Catalysed by ATP phosphoribosyltransferase: hisG (MJB10_01300); ATP phosphoribosyltransferase regulatory subunit: MJB10_01295.
2) 1-(5-Phospho-D-ribosyl)-ATP => Phosphoribosyl-AMP. 1-(5-Phospho-D-ribosyl)-ATP + H2O <=> Phosphoribosyl-AMP + Diphosphate (R04035, EC 3.6.1.31). Catalysed by phosphoribosyl-AMP cyclohydrolase / phosphoribosyl-ATP pyrophosphohydrolase: hisIE (MJB10_01325).
3) Phosphoribosyl-AMP => 5-(5-Phospho-D-ribosylaminoformimino)-1-(5-phosphoribosyl)-imidazole-4-carboxamide. Phosphoribosyl-AMP + H2O <=> 5-(5-Phospho-D-ribosylaminoformimino)-1-(5-phosphoribosyl)-imidazole-4-carboxamide (R04037, EC 3.5.4.19). Catalysed by phosphoribosyl-AMP cyclohydrolase / phosphoribosyl-ATP pyrophosphohydrolase: hisIE.
4) 5-(5-Phospho-D-ribosylaminoformimino)-1-(5-phosphoribosyl)-imidazole-4-carboxamide <=> N-(5'-Phospho-D-1'-ribulosylformimino)-5-amino-1-(5''-phospho-D-ribosyl)-4-imidazolecarboxamide (R04640, EC 5.3.1.16). Catalysed by phosphoribosylformimino-5-aminoimidazole carboxamide ribotide isomerase: hisA (MJB10_13325).
5) N-(5'-Phospho-D-1'-ribulosylformimino)-5-amino-1-(5''-phospho-D-ribosyl)-4-imidazolecarboxamide => D-erythro-1-(Imidazol-4-yl)glycerol 3-phosphate. N-(5'-Phospho-D-1'-ribulosylformimino)-5-amino-1-(5''-phospho-D-ribosyl)-4-imidazolecarboxamide + L-Glutamine <=> D-erythro-1-(Imidazol-4-yl)glycerol 3-phosphate + 1-(5'-Phosphoribosyl)-5-amino-4-imidazolecarboxamide + L-Glutamate (R04558, EC 4.3.2.10). Catalysed by imidazole glycerol-phosphate synthase subunit HisF: hisF (MJB10_01320); imidazole glycerol-phosphate synthase subunit HisH: hisH (MJB10_01315).
6) D-erythro-1-(Imidazol-4-yl)glycerol 3-phosphate => 3-(Imidazol-4-yl)-2-oxopropyl phosphate. D-erythro-1-(Imidazol-4-yl)glycerol 3-phosphate <=> 3-(Imidazol-4-yl)-2-oxopropyl phosphate + H2O (R03457, EC 4.2.1.19). Catalysed by imidazoleglycerol-phosphate dehydratase: hisB (MJB10_01310).
7) 3-(Imidazol-4-yl)-2-oxopropyl phosphate <=> L-Histidinol phosphate. L-Histidinol phosphate + 2-Oxoglutarate <=> 3-(Imidazol-4-yl)-2-oxopropyl phosphate + L-Glutamate (R03243, EC 2.6.1.9). Catalysed by histidinol-phosphate aminotransferase: hisC (MJB10_14970).
8) L-Histidinol phosphate => L-Histidinol. L-Histidinol phosphate + H2O <=> L-Histidinol + Orthophosphate (R03013, EC 3.1.3.15). Catalysed by histidinol-phosphatase (PHP family): hisJ (MJB10_01330), MJB10_06230.
9) L-Histidinol => L-Histidinal. L-Histidinol + NAD+ <=> L-Histidinal + NADH + H+ (R03012, EC 1.1.1.23). Catalysed by histidinol dehydrogenase: hisD (MJB10_01305).
10) L-Histidinal => L-Histidine. L-Histidinal + H2O + NAD+ <=> L-Histidine + NADH + H+ (R01163, EC 1.1.1.23). Catalysed by histidinol dehydrogenase: hisD.

## Further reactions
- Imidazole-4-acetaldehyde => Imidazole-4-acetate. Imidazole-4-acetaldehyde + NAD+ + H2O <=> Imidazole-4-acetate + NADH + H+ (R04065, EC 1.2.1.3). Catalysed by aldehyde dehydrogenase (NAD+): MJB10_04030, MJB10_16170.

## Compounds on the reference map, across all species
L-Glutamate; 2-Oxoglutarate; L-Aspartate; 5-Phospho-alpha-D-ribose 1-diphosphate; L-Histidine; Carnosine; Histamine; N-Formimino-L-glutamate; Urocanate; L-Histidinol; N-Formyl-L-aspartate; N-Formyl-L-glutamate; L-Histidinol phosphate; N(pi)-Methyl-L-histidine; beta-Alanyl-N(pi)-methyl-L-histidine; 3-(Imidazol-4-yl)-2-oxopropyl phosphate; L-Histidinal; 1-(5-Phospho-D-ribosyl)-ATP; Phosphoribosyl-AMP; Imidazole-4-acetate; Imidazol-5-yl-pyruvate; N-Formimino-L-aspartate; 4-Imidazolone-5-propanoate; 1-(5-Phosphoribosyl)imidazole-4-acetate; D-erythro-1-(Imidazol-4-yl)glycerol 3-phosphate; 1-(5'-Phosphoribosyl)-5-amino-4-imidazolecarboxamide; 5-(5-Phospho-D-ribosylaminoformimino)-1-(5-phosphoribosyl)-imidazole-4-carboxamide; N-(5'-Phospho-D-1'-ribulosylformimino)-5-amino-1-(5''-phospho-D-ribosyl)-4-imidazolecarboxamide; N-Methylhistamine; Imidazole-4-acetaldehyde; (1-Ribosylimidazole)-4-acetate; 4-Imidazolone-5-acetate; 4-(beta-Acetylaminoethyl)imidazole; Hydantoin-5-propionate; Imidazole lactate; Ergothioneine; Thiourocanic acid; 4-Oxoglutaramate; Hercynine; Methylimidazole acetaldehyde; Methylimidazoleacetic acid; N-Carbamyl-L-glutamate; Isoglutamine; Formylisoglutamine; Dihydrourocanate; S-(Hercyn-2-yl)-L-cysteine S-oxide; gamma-L-Glutamyl-S-(hercyn-2-yl)-L-cysteine S-oxide

## Modules complete in this genome
- Histidine biosynthesis, PRPP => histidine (M00026)

## Related pathways
- Pentose phosphate pathway; Purine metabolism; Alanine, aspartate and glutamate metabolism
